Organism: Solanum lycopersicum
Source: MapMan bin assignment (MapMan store resource 539)

Flavoprotein component SDH1 (1):
Solyc02g085350

Iron-sulphur component SDH2 (4):
- LOC100736507 (succinate dehydrogenase)
- LOC101252979 (succinate dehydrogenase [ubiquinone] iron-sulfur subunit 3, mitochondrial-like)
- Solyc02g092730
- LOC101253277 (succinate dehydrogenase [ubiquinone] iron-sulfur subunit 3, mitochondrial-like)

Membrane-anchor component SDH3 (1):
yp_009430463.1

Membrane-anchor component SDH4 (1):
yp_009430452.1

Component SDH5 (2):
- LOC101258854 (succinate dehydrogenase subunit 5, mitochondrial)
- LOC101265625 (succinate dehydrogenase subunit 5, mitochondrial)

Component SDH6 (2):
LOC101258822, LOC101262925

Component SDH7 (1):
LOC101250127

Component SDH8 (1):
Solyc01g097020

MapMan bin: Cellular respiration > tricarboxylic acid cycle > succinate dehydrogenase complex > components
Identifier: 2.3.6.1
Parent bin: Cellular respiration > tricarboxylic acid cycle > succinate dehydrogenase complex
Child terms with annotated genes: Cellular respiration > tricarboxylic acid cycle > succinate dehydrogenase complex > components > flavoprotein component SDH1 (1); Cellular respiration > tricarboxylic acid cycle > succinate dehydrogenase complex > components > iron-sulphur component SDH2 (4); Cellular respiration > tricarboxylic acid cycle > succinate dehydrogenase complex > components > membrane-anchor component SDH3 (1); Cellular respiration > tricarboxylic acid cycle > succinate dehydrogenase complex > components > membrane-anchor component SDH4 (1); Cellular respiration > tricarboxylic acid cycle > succinate dehydrogenase complex > components > component SDH5 (2); Cellular respiration > tricarboxylic acid cycle > succinate dehydrogenase complex > components > component SDH6 (2); Cellular respiration > tricarboxylic acid cycle > succinate dehydrogenase complex > components > component SDH7 (1); Cellular respiration > tricarboxylic acid cycle > succinate dehydrogenase complex > components > component SDH8 (1)
